Atp2b1
Organism: Mus musculus (translated from human by orthology)
Evidence: text mining, prediction, high-throughput screens or automatic expansion of pathway diagrams; not curated as such by hand
Identifier: G5E829
Protein name: Plasma membrane calcium-transporting ATPase 1

Text-mined or predicted regulation:
1. Ins1 (Insulin-1) acts on Atp2b1 [REACH; PMID 29104511]
2. Ins2 (Insulin-2) acts on Atp2b1 [REACH; PMID 29104511]
3. Myb induces transcription of Atp2b1 [ExTRI, RegNetwork, TRED, DoRothEA confidence D; PMID 10722757, 12769662]
4. Transcription factors without a cited paper, each regulates transcription of Atp2b1: Adnp, Arid2, Arid3a, Cebpd, Cebpg, Foxk2, Foxp1, Gata1, Hbp1, Hmbox1, Junb, Klf1, Kmt2a, Meis2, Nfe2, Pbx2, Pknox1, Setdb1, Sox9, Srebf1, Stat5a, Zeb2 [ReMap, DoRothEA confidence D]; Cebpa, Ctcf, Egr1, Fos, Prdm14, Tal1, Tfap2c [PAZAR, DoRothEA confidence D]; Ep300 [ENCODE-distal]; Foxa1 [ENCODE-distal, PAZAR, DoRothEA confidence D]; Foxa2 [ENCODE-distal, ReMap, DoRothEA confidence D]; Gata6, Nr2f2 [JASPAR, ReMap, DoRothEA confidence C]; Hnf4a [JASPAR, PAZAR, DoRothEA confidence C]
5. Phosphorylation at Ser474 by Ins1 [REACH; PMID 29104511]; Ins2 [REACH; PMID 29104511]